Methylglyoxal degradation in Gossypium lobatum

Class: Secondary metabolite metabolism. Proteins placed by automatic annotation (unreviewed entries).

Sub-pathway: (R)-lactate from methylglyoxal
Step 1 of 2: lactoylglutathione lyase (EC 4.4.1.5). Genes: Golob_014230 (A0A7J8LRT8), Golob_005527 (A0A7J8MTE6), Golob_006354 (A0A7J8MVZ0), Golob_001848 (A0A7J8NCR9)
  (R)-S-lactoylglutathione = methylglyoxal + glutathione [RHEA:19069]
